Organism: Geminocystis herdmanii PCC 6308, genome GCF_000332235.1 (Cyanobacteriota); 6 of 9 orthologous groups of one pathway present.

- SecA, Preprotein translocase subunit SecA (COG0653): SYN6308_RS03930 (WP_017293131.1, 939 aa)
- SecE, Preprotein translocase subunit SecE (COG0690): SYN6308_RS04285 (WP_017293200.1, 79 aa)
- SecY, Preprotein translocase subunit SecY (COG0201): SYN6308_RS20935 (WP_017296425.1, 437 aa)
- Srp, Signal recognition particle GTPase Srp/Ffh (COG0541): SYN6308_RS14410 (WP_017295155.1, 479 aa)
- FtsY, Signal recognition particle GTPase FtsY (COG0552): SYN6308_RS19270 (WP_017296095.1, 467 aa)
- YidC, Membrane protein insertase Oxa1/YidC/SpoIIIJ (COG0706): SYN6308_RS11425 (WP_026102035.1, 381 aa)
Not found in this genome: SecB (COG1952), SecG (COG1314), Oxa1 (COG1422)

Pathway or system: Sec pathway.
